Ectoine biosynthesis in Bradyrhizobium centrolobii

Class: Amine and polyamine biosynthesis. Proteins placed by automatic annotation (unreviewed entries).

Sub-pathway: L-ectoine from L-aspartate 4-semialdehyde
Step 1 of 3: diaminobutyrate--2-oxoglutarate transaminase (EC 2.6.1.76). Genes: AYJ54_38290 (A0A176Z6S2)
  L-2,4-diaminobutanoate + 2-oxoglutarate = L-aspartate 4-semialdehyde + L-glutamate [RHEA:11160]
